# Carbohydrate metabolism > fermentation

Organism: Helianthus annuus
Source: MapMan bin assignment (PLAZA 5.0)

Carbohydrate metabolism > fermentation > acetic acid biosynthesis (20):
- HanXRQChr01g0005181
- HanXRQChr05g0152991
- HanXRQChr05g0154841
- HanXRQChr05g0161021
- HanXRQChr05g0161031
- HanXRQChr05g0161041
- HanXRQChr05g0161061
- HanXRQChr08g0226191
- HanXRQChr09g0272291
- HanXRQChr09g0272301
- HanXRQChr10g0293711
- HanXRQChr10g0293721
- HanXRQChr11g0330081
- HanXRQChr14g0450191
- HanXRQChr14g0450251
- HanXRQChr15g0464051
- HanXRQChr15g0484421
- HanXRQChr15g0490621
- HanXRQChr16g0503691
- HanXRQChr17g0555351

Carbohydrate metabolism > fermentation > lactic acid fermentation (3):
HanXRQChr06g0164341, HanXRQChr13g0396351, HanXRQChr17g0549811

Identifier: 3.11
Parent bin: Carbohydrate metabolism
Child terms with annotated genes: Carbohydrate metabolism > fermentation > acetic acid biosynthesis (20); Carbohydrate metabolism > fermentation > lactic acid fermentation (3)
